One subsystem of Gut microbiome atlas model msp_1166, a genome-scale metabolic model of unclassified Clostridiales 1 (metagenomic species pangenome msp_1166): 15 reactions.
The model file names no subsystems; reactions are grouped by the subsystem or pathway that their identifiers have in BiGG, VMH, KEGG or MetaCyc, so a group may be only a fragment of its pathway.

- L-Arginine + H+ → CO2 + Agmatine in the cytosol. L-Arginine carboxy-lyase (EC 4.1.1.19), no gene assigned.
- H2O + 2 H+ + N-Carbamoylputrescine → CO2 + NH3 + Putrescine in the cytosol. N-Carbamoylputrescine amidohydrolase (EC 3.5.1.53), no gene assigned.
- NAD + L-Proline ⇌ NADH + H+ + 1-Pyrroline-5-carboxylate in the cytosol. L-Proline:NAD+ 5-oxidoreductase (EC 1.5.1.2), no gene assigned.
- NADP + L-Proline ⇌ NADPH + H+ + 1-Pyrroline-5-carboxylate in the cytosol. L-Proline:NADP+ 5-oxidoreductase (EC 1.5.1.2), no gene assigned.
- 2-Oxoglutarate + N-Acetylornithine ⇌ L-Glutamate + 2-Acetamido-5-oxopentanoate in the cytosol. N2-Acetyl-L-ornithine:2-oxoglutarate aminotransferase (EC 2.6.1.11), no gene assigned.
- ATP + L-Glutamate + H+ ⇌ ADP + L-Glutamyl 5-phosphate in the cytosol. ATP:L-glutamate 5-phosphotransferase (EC 2.7.2.11), no gene assigned.
- L-Glutamate + N-Acetylornithine ⇌ Ornithine + N-Acetyl-L-glutamate in the cytosol. N2-Acetyl-L-ornithine:L-glutamate N-acetyltransferase (EC 2.3.1.35), no gene assigned.
- Ornithine + H+ → CO2 + Putrescine in the cytosol. L-Ornithine carboxy-lyase (EC 4.1.1.17), no gene assigned.
- Ornithine + Carbamoylphosphate → Phosphate + 2 H+ + Citrulline in the cytosol. Carbamoyl-phosphate:L-ornithine carbamoyltransferase (EC 2.1.3.3), no gene assigned.
- 3 NADPH + 4 O2 + 2 L-Arginine + 3 H+ ⇌ 4 H2O + 3 NADP + 2 Citrulline + 2 NO in the cytosol. L-Arginine,NADPH:oxygen oxidoreductase (nitric-oxide-forming) (EC 1.14.13.39), no gene assigned.
- ATP + H+ + N-Acetyl-L-glutamate ⇌ ADP + n-acetylglutamyl-phosphate in the cytosol. ATP:N-acetyl-L-glutamate 5-phosphotransferase (EC 2.7.2.8), no gene assigned.
- NADP + Phosphate + 2-Acetamido-5-oxopentanoate ⇌ NADPH + n-acetylglutamyl-phosphate in the cytosol. N-Acetyl-L-glutamate-5-semialdehyde:NADP+ 5-oxidoreductase (EC 1.2.1.38), no gene assigned.
- H2O + 4-Guanidinobutanamide → NH3 + 4-Guanidinobutanoate in the cytosol. 4-Guanidinobutanamide amidohydrolase (EC 3.5.1.4), no gene assigned.
- NAD + trans-4-Hydroxy-L-proline ⇌ NADH + H+ + 3-Hydroxy-L-1-pyrroline-5-carboxylate in the cytosol. trans-4-Hydroxy-L-proline:NAD+ 5-oxidoreductase (EC 1.5.1.2, 1.5.1.12), no gene assigned.
- NADP + trans-4-Hydroxy-L-proline ⇌ NADPH + H+ + 3-Hydroxy-L-1-pyrroline-5-carboxylate in the cytosol. trans-4-Hydroxy-L-proline:NADP+ 5-oxidoreductase (EC 1.5.1.2, 1.5.1.12), no gene assigned.

Subsystem: Arginine and proline metabolism